MapMan bin: RNA biosynthesis > transcriptional regulation > Homeobox  transcription factor superfamily > transcription factor (LD)
Species: Asparagus officinalis
Database: MapMan bin assignment (PLAZA 5.0)
Identifier: 15.5.3.9
Parent bin: RNA biosynthesis > transcriptional regulation > Homeobox  transcription factor superfamily

Genes assigned to this bin (1):
- evm.TU.AsparagusV1_Unassigned.962.V1.1
